EMBL GEMs Paenibacillus alginolyticus DSM 5050 NBRC 15375: Carbohydrates and related molecules
Organism: Paenibacillus alginolyticus DSM 5050 NBRC 15375
15 reactions and 14 genes.
The model file names no subsystems; reactions are grouped by the subsystem or pathway that their identifiers have in BiGG, VMH, KEGG or MetaCyc, so a group may be only a fragment of its pathway.

reaction | equation | compartment | EC | gene rule | PMID
Aldehyde dehydrogenase  propanal  NAD | H2O + NAD+ + Propanal → 2 H+ + NADH + Propionate (n-C3:0) | cytosol | - | WP_084160413.1 | -
Aldehyde dehydrogenase  aminoacetaldehyde  NAD | H2O + NAD+ + Aminoacetaldehyde → Glycine + H+ + NADH | cytosol | - | WP_084160413.1 | -
Aldehyde dehydrogenase  hexanal  NAD | H2O + NAD+ + Hexanal → 2 H+ + Hexanoate (n-C6:0) + NADH | cytosol | 1.2.1.3, 1.2.1.36, 1.2.1.48 | WP_084160413.1 | -
Arabinose reductase | L-Arabinose + H+ + NADPH ⇌ NADP+ + L Arabinitol | cytosol | 1.1.1.2, 1.1.1.21 | WP_029193744.1 | -
FORAMD | H2O + Formamide → Formate + Ammonium | cytosol | 3.5.1.49 | - | -
Glucarate dehydratase | D-Glucarate → H2O + 5 Dehydro 4 deoxy D glucarate | cytosol | 4.2.1.40 | WP_051253710.1 | -
5 dehydro 4 deoxyglucarate aldolase | 5 Dehydro 4 deoxy D glucarate → Pyruvate + 2 Hydroxy 3 oxopropanoate | cytosol | 4.1.2.20 | - | -
2 hydroxy 3 oxopropionate reductase  NAD | (R)-Glycerate + NAD+ ⇌ H+ + NADH + 2 Hydroxy 3 oxopropanoate | cytosol | 1.1.1, 1.1.1.60 | WP_029195218.1 | -
Gluconokinase | ATP + D Gluconate → 6-Phospho-D-gluconate + ADP + H+ | cytosol | 2.7.1.12 | WP_029195570.1 | -
Alpha N arabinofuranosidase | 3 H2O + Alpha L Arabinan → 3 L-Arabinose | extracellular space | - | WP_029194576.1 or WP_029197058.1 | -
Methyl cis aconitase | 2-Methylcitrate ⇌ Methylisocitrate | cytosol | - | WP_036632791.1 | -
B phosphoglucomutase | Beta D glucose 6 phosphate ⇌ Beta D Glucose 1 phosphate | cytosol | 5.4.2.6 | WP_029195765.1 | -
Salicin 6 phosphate glucohydrolase | H2O + Salicin 6-phosphate → D-Glucose 6-phosphate + 2 Hydroxymethyl phenol | cytosol | 3.2.1.86 | WP_029195567.1 | -
Succinate dehydrogenase | FADH2 [cytosol] + 2 H+ [extracellular space] + Menaquinone 7 [cytosol] → FAD [cytosol] + 2 H+ [cytosol] + Menaquinol 7 [cytosol] | several | - | WP_029197339.1 and WP_029197340.1 and WP_029197341.1 | -
Tartrate decarboxylase | H+ + L-tartrate → CO2 + (R)-Glycerate | cytosol | 4.1.1.73 | WP_029194713.1 | -

Genes: WP_084160413.1, WP_029193744.1, WP_051253710.1, WP_029195570.1, WP_029195218.1, WP_029194576.1, WP_029197058.1, WP_036632791.1, WP_029195765.1, WP_029195567.1, WP_029197339.1, WP_029197340.1, WP_029197341.1, WP_029194713.1